AGORA2 Tetragenococcus koreensis NBRC 106072: Citric acid cycle
Organism: Tetragenococcus koreensis NBRC 106072
9 reactions and 11 genes.

- Citrate => Acetate + Oxaloacetate in the cytosol. Citrate Lyase (EC 4.1.3.6), encoded by Tetragenococcus_koreensis_NBRC_106072__.RAST.CDS.175 or Tetragenococcus_koreensis_NBRC_106072__.RAST.CDS.176 or Tetragenococcus_koreensis_NBRC_106072__.RAST.CDS.174.
- ATP + Oxaloacetate <=> ADP + CO2 + Phosphoenolpyruvate in the cytosol. phosphoenolpyruvate carboxykinase (EC 4.1.1.49), encoded by Tetragenococcus_koreensis_NBRC_106072__.RAST.CDS.2308.
- Isocitrate + NAD+ <=> 2-Oxoglutarate + CO2 + NADH in the cytosol. isocitrate dehydrogenase NAD (EC 1.1.1.41), encoded by Tetragenococcus_koreensis_NBRC_106072__.RAST.CDS.885 or Tetragenococcus_koreensis_NBRC_106072__.RAST.CDS.2375.
- Fumarate + Menaquinol 8 => Menaquinone 8 + Succinate in the cytosol. fumarate reductase (EC 1.3.99.1), encoded by unknown genes and (Tetragenococcus_koreensis_NBRC_106072__.RAST.CDS.2201 or Tetragenococcus_koreensis_NBRC_106072__.RAST.CDS.2202 or Tetragenococcus_koreensis_NBRC_106072__.RAST.CDS.1365 or Tetragenococcus_koreensis_NBRC_106072__.RAST.CDS.1550) and unknown gene.
- FAD + Succinate <=> FADH2 + Fumarate in the cytosol. succinate dehydrogenase (EC 1.3.5.2), encoded by Tetragenococcus_koreensis_NBRC_106072__.RAST.CDS.1550 or Tetragenococcus_koreensis_NBRC_106072__.RAST.CDS.1365 or Tetragenococcus_koreensis_NBRC_106072__.RAST.CDS.2201 or Tetragenococcus_koreensis_NBRC_106072__.RAST.CDS.2202.
- 2-Demethylmenaquinol 8 + Fumarate => 2-Demethylmenaquinone 8 + Succinate in the cytosol. fumarate reductase (EC 1.3.99.1), encoded by unknown genes and (Tetragenococcus_koreensis_NBRC_106072__.RAST.CDS.1365 or Tetragenococcus_koreensis_NBRC_106072__.RAST.CDS.2201 or Tetragenococcus_koreensis_NBRC_106072__.RAST.CDS.2202 or Tetragenococcus_koreensis_NBRC_106072__.RAST.CDS.1550) and unknown gene.
- Ubiquinone-8 + Succinate => Fumarate + Ubiquinol-8 in the cytosol. succinate dehydrogenase (irreversible) (EC 1.3.5.2), encoded by unknown gene and (Tetragenococcus_koreensis_NBRC_106072__.RAST.CDS.2202 or Tetragenococcus_koreensis_NBRC_106072__.RAST.CDS.2201 or Tetragenococcus_koreensis_NBRC_106072__.RAST.CDS.1365 or Tetragenococcus_koreensis_NBRC_106072__.RAST.CDS.1550) and unknown genes.
- Fumarate + Ubiquinol-8 => Ubiquinone-8 + Succinate in the cytosol. fumarate reductase (EC 1.3.99.1), no gene assigned.
- Fumarate + H2O <=> L-malate in the cytosol. Fumarase (EC 4.2.1.2), encoded by Tetragenococcus_koreensis_NBRC_106072__.RAST.CDS.760.